Organism: Alteribacillus iranensis. Proteins placed by automatic annotation (unreviewed entries).

Sub-pathway: L-ectoine from L-aspartate 4-semialdehyde
Step 1 of 3: diaminobutyrate--2-oxoglutarate transaminase (EC 2.6.1.76). Genes: SAMN05192532_11021 (A0A1I2FB72)
  L-2,4-diaminobutanoate + 2-oxoglutarate = L-aspartate 4-semialdehyde + L-glutamate [RHEA:11160]
Step 2 of 3: diaminobutyrate acetyltransferase (EC 2.3.1.178). Genes: ectA (SAMN05192532_11020, A0A1I2F9W6)
  L-2,4-diaminobutanoate + acetyl-CoA = (2S)-4-acetamido-2-aminobutanoate + CoA + H(+) [RHEA:16901]
Step 3 of 3: ectoine synthase (EC 4.2.1.108). Genes: ectC (SAMN05192532_10758, A0A1I2EY07)
  (2S)-4-acetamido-2-aminobutanoate = L-ectoine + H2O [RHEA:17281]

Pathway: ectoine biosynthesis (amine and polyamine biosynthesis) in Alteribacillus iranensis.
